Organism: Zea mays
Source: MapMan bin assignment (MapMan store resource 537)

Genes assigned to this bin (4):
LOC100279451, LOC100384382, Zm00001d024608, Zm00001d030437

MapMan bin: Chromatin organisation > post-translational histone modification > histone acetylation > HD1-type histone deacetylase family > class-I histone deacetylase activities > HDA9-PWR deacetylation complex > component PWR
Identifier: 12.3.2.3.1.1.2
Parent bin: Chromatin organisation > post-translational histone modification > histone acetylation > HD1-type histone deacetylase family > class-I histone deacetylase activities > HDA9-PWR deacetylation complex
